One subsystem of EMBL GEMs Microbulbifer mangrovi DD 13, a genome-scale metabolic model of Microbulbifer mangrovi DD 13: 16 reactions and 9 genes.
The model file names no subsystems; reactions are grouped by the subsystem or pathway that their identifiers have in BiGG, VMH, KEGG or MetaCyc, so a group may be only a fragment of its pathway.

1. Lysine oxygenase, EC 1.13.12.2
   L-Lysine + O2 -> CO2 + H+ + H2O + 5-Aminopentanamide  (cytosol)

2. APENTAMAH, EC 3.5.1.30
   H2O + 5-Aminopentanamide -> 5-Aminopentanoate + Ammonia  (cytosol)
   Genes: WP_078083469.1

3. 5-aminopentanoate:2-oxoglutarate aminotransferase, EC 2.6.1.48
   2-Oxoglutarate + 5-Aminopentanoate <-> L-Glutamate + 5-Oxopentanoate  (cytosol)

4. 2 aminoadipate transaminase, EC 2.6.1.39
   L-Glutamate + 2 Oxoadipate <-> 2-Oxoglutarate + L 2 Aminoadipate  (cytosol)

5. Glutarate-semialdehyde:NAD+ oxidoreductase, EC 1.2.1.20
   H2O + NAD+ + 5-Oxopentanoate -> 2 H+ + NADH + Glutarate  (cytosol)
   Genes: WP_078083216.1 or WP_078083220.1 or WP_078085747.1

6. Glutaryl-CoA synthetase, EC 6.2.1.6
   ATP + CoA + Glutarate -> ADP + Phosphate + Glutaryl-CoA  (cytosol)
   Genes: WP_078086032.1

7. Glutaryl-CoA dehydrogenase (citosol), EC 1.3.99.7
   FAD + H+ + Glutaryl-CoA -> Crotonoyl-CoA + CO2 + FADH2  (cytosol)
   Genes: WP_078085932.1

8. Lysine racemase, EC 5.1.1.9
   L-Lysine <-> D-Lysine  (cytosol)

9. D Lysinepyruvate aminotransferase
   Pyruvate + D-Lysine <-> D-Alanine + 6-Amino-2-oxohexanoate  (cytosol)

10. PPD2CSPp spontaneous cyclization reaction
   6-Amino-2-oxohexanoate <-> H2O + Delta1-Piperideine-2-carboxylate  (cytosol)

11. L PipecolateNADP 2 oxidoreductase, EC 1.5.1.21
   H+ + NADPH + Delta1-Piperideine-2-carboxylate -> NADP+ + L-Pipecolate  (cytosol)
   Genes: WP_078084061.1

12. L Pipecolateoxygen 1 6 oxidoreductase, EC 1.5.3.7
   O2 + L-Pipecolate -> H+ + Hydrogen peroxide + 2,3,4,5-Tetrahydropyridine-2-carboxylate  (cytosol)

13. AAPSAS, EC 1.2.1.31, 1.4.1.18
   H+ + H2O + 2,3,4,5-Tetrahydropyridine-2-carboxylate <-> L 2 Aminoadipate 6 semialdehyde  (cytosol)

14. L-aminoadipate-semialdehyde dehydrogenase (NADH), EC 1.2.1.31
   H2O + NAD+ + L 2 Aminoadipate 6 semialdehyde -> 2 H+ + NADH + L 2 Aminoadipate  (cytosol)

15. 2 Oxoadipatelipoamde 2 oxidoreductase decarboxylating and acceptor succinylating, EC 1.2.4.2
   H+ + 2 Oxoadipate + Lipoamide -> CO2 + S-Glutaryldihydrolipoamide  (cytosol)
   Genes: WP_078086035.1

16. Glutaryl CoAdihydrolipoamide S succinyltransferase, EC 2.3.1.61
   CoA + S-Glutaryldihydrolipoamide -> Dihydrolipoamide + Glutaryl-CoA  (cytosol)
   Genes: WP_078086036.1

Subsystem: Lysine metabolism